Organism: Echinostoma caproni. Proteins placed by automatic annotation (unreviewed entries).

Member: cytochrome-c oxidase (EC 7.1.1.9). Genes: ECPE_LOCUS14127 (A0A3P8L830), cox1 (A0A4Y5UXC4)
  4 Fe(II)-[cytochrome c] + O2 + 8 H(+)(in) = 4 Fe(III)-[cytochrome c] + 2 H2O + 4 H(+)(out) [RHEA:11436]
Other members. Genes: ECPE_LOCUS1883 (A0A183A4J8)

Pathway: oxidative phosphorylation (energy metabolism) in Echinostoma caproni.
